MapMan bin: RNA processing > organelle machinery > RNA modification > C-to-U RNA editing > PPR-type RNA editing factor activities > RNA editing factor (MEF37)
Species: Beta vulgaris subsp. vulgaris
Database: MapMan bin assignment (MapMan store resource 534)
Identifier: 16.6.2.2.4.21
Parent bin: RNA processing > organelle machinery > RNA modification > C-to-U RNA editing > PPR-type RNA editing factor activities

Genes assigned to this bin (2):
- bv7_174460_ujay
- bv2_045190_rrto
